Lipoic acid metabolism - Dolichospermum heterosporum
KEGG pathway dht00785
Organism: Dolichospermum heterosporum (Prokaryotes > Bacteria > Cyanobacteriota > Dolichospermum)
Projected from a reference pathway through KEGG orthologs, so not all of it need apply to this organism.
Only part of this genome's gene assignments is listed here.
Class: Metabolism > Metabolism of cofactors and vitamins

Pyruvate oxidation, pyruvate => acetyl-CoA (module M00307, complete in this genome)
1) Pyruvate + Thiamin diphosphate => 2-(alpha-Hydroxyethyl)thiamine diphosphate. Pyruvate + Thiamin diphosphate <=> 2-(alpha-Hydroxyethyl)thiamine diphosphate + CO2 (R00014, EC 1.2.4.1). Catalysed by pyruvate dehydrogenase E1 component subunit alpha: pdhA (NG743_04630); pyruvate dehydrogenase E1 component subunit beta: NG743_06185.
2) 2-(alpha-Hydroxyethyl)thiamine diphosphate + Enzyme N6-(lipoyl)lysine <=> [Dihydrolipoyllysine-residue acetyltransferase] S-acetyldihydrolipoyllysine + Thiamin diphosphate (R03270, EC 1.2.4.1). Catalysed by pyruvate dehydrogenase E1 component subunit alpha: pdhA; pyruvate dehydrogenase E1 component subunit beta: NG743_06185.
3) [Dihydrolipoyllysine-residue acetyltransferase] S-acetyldihydrolipoyllysine => Acetyl-CoA + Enzyme N6-(dihydrolipoyl)lysine. Acetyl-CoA + Enzyme N6-(dihydrolipoyl)lysine <=> CoA + [Dihydrolipoyllysine-residue acetyltransferase] S-acetyldihydrolipoyllysine (R02569, EC 2.3.1.12). Catalysed by pyruvate dehydrogenase E2 component (dihydrolipoyllysine-residue acetyltransferase): NG743_16215.
- Alternative to steps 1-3: Pyruvate => Acetyl-CoA. Pyruvate + CoA + NAD+ <=> Acetyl-CoA + CO2 + NADH + H+ (R00209, EC 1.2.1.104). Catalysed by pyruvate dehydrogenase E1 component subunit alpha: pdhA; pyruvate dehydrogenase E1 component subunit beta: NG743_06185; dihydrolipoyl dehydrogenase: lpdA (NG743_00810); pyruvate dehydrogenase E2 component (dihydrolipoyllysine-residue acetyltransferase): NG743_16215. Alternatively: 2 Reduced ferredoxin + Acetyl-CoA + CO2 + 2 H+ <=> 2 Oxidized ferredoxin + Pyruvate + CoA (R01196, EC 1.2.7.1). Catalysed by pyruvate-ferredoxin/flavodoxin oxidoreductase: nifJ (NG743_01200), nifJ (NG743_15555). Alternatively: Pyruvate + CoA + Oxidized flavodoxin <=> Acetyl-CoA + CO2 + Reduced flavodoxin (R10866, EC 1.2.8.1). Catalysed by pyruvate-ferredoxin/flavodoxin oxidoreductase: nifJ.
4) Enzyme N6-(dihydrolipoyl)lysine <=> Enzyme N6-(lipoyl)lysine. Enzyme N6-(dihydrolipoyl)lysine + NAD+ <=> Enzyme N6-(lipoyl)lysine + NADH + H+ (R07618, EC 1.8.1.4). Catalysed by dihydrolipoyl dehydrogenase: lpdA.

Lipoic acid biosynthesis, plants and bacteria, octanoyl-ACP => dihydrolipoyl-E2/H (module M00881, complete in this genome)
1) Octanoyl-[acp] => [Lipoyl-carrier protein E2]-N6-octanoyl-L-lysine. Octanoyl-[acp] + Lipoyl-carrier protein E2 <=> [Lipoyl-carrier protein E2]-N6-octanoyl-L-lysine + Acyl-carrier protein (R12427, EC 2.3.1.181). Catalysed by lipoyl(octanoyl) transferase: lipB (NG743_16845).
2) [Lipoyl-carrier protein E2]-N6-octanoyl-L-lysine => Enzyme N6-(dihydrolipoyl)lysine. [Lipoyl-carrier protein E2]-N6-octanoyl-L-lysine + [Fe-S] cluster scaffold protein carrying a [4Fe-4S]2+ cluster + 2 S-Adenosyl-L-methionine + 2 Reduced [2Fe-2S] ferredoxin + 8 H+ <=> Enzyme N6-(dihydrolipoyl)lysine + [Fe-S] cluster scaffold protein + 2 Hydrogen sulfide + 4 Fe2+ + 2 L-Methionine + 2 5'-Deoxyadenosine + 2 Oxidized [2Fe-2S] ferredoxin (R12423, EC 2.8.1.8). Catalysed by lipoyl synthase: lipA (NG743_04470), lipA (NG743_05195).
3) From the substrate of step 1: Octanoyl-[acp] => [Glycine cleavage system H]-N6-octanoyl-L-lysine. Octanoyl-[acp] + Glycine cleavage system H <=> [Glycine cleavage system H]-N6-octanoyl-L-lysine + Acyl-carrier protein (R12428, EC 2.3.1.181). Catalysed by lipoyl(octanoyl) transferase: lipB.
4) [Glycine cleavage system H]-N6-octanoyl-L-lysine => Dihydrolipoylprotein. [Glycine cleavage system H]-N6-octanoyl-L-lysine + [Fe-S] cluster scaffold protein carrying a [4Fe-4S]2+ cluster + 2 S-Adenosyl-L-methionine + 2 Reduced [2Fe-2S] ferredoxin + 8 H+ <=> Dihydrolipoylprotein + [Fe-S] cluster scaffold protein + 2 Hydrogen sulfide + 4 Fe2+ + 2 L-Methionine + 2 5'-Deoxyadenosine + 2 Oxidized [2Fe-2S] ferredoxin (R12424, EC 2.8.1.8). Catalysed by lipoyl synthase: lipA.

Glycine cleavage system (module M00621, complete in this genome)
1) Glycine + Lipoylprotein <=> [Protein]-S8-aminomethyldihydrolipoyllysine + CO2 (R03425, EC 1.4.4.2). Catalysed by glycine cleavage system P protein (glycine dehydrogenase): gcvP (NG743_23280).
2) [Protein]-S8-aminomethyldihydrolipoyllysine + Tetrahydrofolate <=> Dihydrolipoylprotein + 5,10-Methylenetetrahydrofolate + Ammonia (R04125, EC 2.1.2.10). Catalysed by glycine cleavage system T protein (aminomethyltransferase): gcvT (NG743_17885).
3) Dihydrolipoylprotein <=> Lipoylprotein. Dihydrolipoylprotein + NAD+ <=> Lipoylprotein + NADH + H+ (R03815, EC 1.8.1.4). Catalysed by dihydrolipoyl dehydrogenase: lpdA.
4) From the substrate of step 2: Glycine + Tetrahydrofolate => Ammonia + 5,10-Methylenetetrahydrofolate. Glycine + Tetrahydrofolate + NAD+ <=> 5,10-Methylenetetrahydrofolate + Ammonia + CO2 + NADH + H+ (R01221, EC 1.4.1.27). Catalysed by glycine cleavage system P protein (glycine dehydrogenase): gcvP; dihydrolipoyl dehydrogenase: lpdA; glycine cleavage system T protein (aminomethyltransferase): gcvT; glycine cleavage system H protein: gcvH (NG743_17890).

Modules complete in this genome
- Glycine cleavage system (M00621)
- Pyruvate oxidation, pyruvate => acetyl-CoA (M00307)
- Lipoic acid biosynthesis, plants and bacteria, octanoyl-ACP => dihydrolipoyl-E2/H (M00881)
